Urea cycle in Marilutibacter aestuarii

Class: Nitrogen metabolism. Proteins placed by automatic annotation (unreviewed entries).

Sub-pathway: L-ornithine and urea from L-arginine
Step 1 of 1: arginase (EC 3.5.3.1). Genes: rocF (FKV25_15130, A0A507ZUR8)
  L-arginine + H2O = urea + L-ornithine [RHEA:20569]
